Glycerol degradation via glycerol kinase pathway in Serpentinimonas raichei

Class: Polyol metabolism. Proteins placed by automatic annotation (unreviewed entries).

Sub-pathway: sn-glycerol 3-phosphate from glycerol
Step 1 of 1: glycerol kinase (EC 2.7.1.30). Genes: glpK (SRAA_0027, A0A060NF35)
  glycerol + ATP = sn-glycerol 3-phosphate + ADP + H(+) [RHEA:21644]
